A KEGG organism pathway
Organism: Komagataeibacter sucrofermentans (Prokaryotes > Bacteria > Alphaproteobacteria > Komagataeibacter)
Derived from the reference map by orthology, which does not show that the pathway is active here.

Reactions:
  2,5-Dichloro-carboxymethylenebut-2-en-4-olide => 2,5-Dichloro-4-oxohex-2-enedioate. 2,5-Dichloro-carboxymethylenebut-2-en-4-olide + H2O <=> 2,5-Dichloro-4-oxohex-2-enedioate (R06835, EC 3.1.1.45). Catalysed by carboxymethylenebutenolidase: ACM0P6_03655.
  Chloroacetic acid => Glycolate. Chloroacetic acid + H2O <=> Glycolate + Hydrochloric acid (R05287, EC 3.8.1.2, 3.8.1.3). Catalysed by 2-haloacid dehalogenase: ACM0P6_06915; haloacetate dehalogenase: ACM0P6_00355, ACM0P6_14925.
  cis-2-Chloro-4-carboxymethylenebut-2-en-1,4-olide => 2-Chloromaleylacetate. cis-2-Chloro-4-carboxymethylenebut-2-en-1,4-olide + H2O <=> 2-Chloromaleylacetate (R05511, EC 3.1.1.45). Catalysed by carboxymethylenebutenolidase: ACM0P6_03655.
  trans-4-Carboxymethylenebut-2-en-4-olide => 2-Maleylacetate. trans-4-Carboxymethylenebut-2-en-4-olide + H2O <=> 2-Maleylacetate (R06838, EC 3.1.1.45). Catalysed by carboxymethylenebutenolidase: ACM0P6_03655.
  cis-4-Carboxymethylenebut-2-en-4-olide => 2-Maleylacetate. cis-4-Carboxymethylenebut-2-en-4-olide + H2O <=> 2-Maleylacetate (R03893, EC 3.1.1.45). Catalysed by carboxymethylenebutenolidase: ACM0P6_03655.
  Protoanemonin => cis-Acetylacrylate. Protoanemonin + H2O <=> cis-Acetylacrylate (R05510, EC 3.1.1.45). Catalysed by carboxymethylenebutenolidase: ACM0P6_03655.
  2,3,5-Trichlorodienelactone => 2,3,5-Trichloromaleylacetate. 2,3,5-Trichlorodienelactone + H2O <=> 2,3,5-Trichloromaleylacetate (R09136, EC 3.1.1.45). Catalysed by carboxymethylenebutenolidase: ACM0P6_03655.

The pathway described above: Chlorocyclohexane and chlorobenzene degradation - Komagataeibacter sucrofermentans
KEGG pathway ksu00361
Class: Metabolism > Xenobiotics biodegradation and metabolism
